Organism: Pseudomonas batumici. Proteins placed by automatic annotation (unreviewed entries).

Sub-pathway: XMP from IMP
Step 1 of 1: IMP dehydrogenase (EC 1.1.1.205). Genes: guaB (UCMB321_4404, A0A0C2HX69)
  IMP + NAD(+) + H2O = XMP + NADH + H(+) [RHEA:11708]

Pathway: XMP biosynthesis via de novo pathway (purine metabolism) in Pseudomonas batumici.
